CMP-3-deoxy-D-manno-octulosonate biosynthesis in Candidatus Manganitrophus noduliformans

Class: Nucleotide-sugar biosynthesis. Proteins placed by automatic annotation (unreviewed entries).

Sub-pathway: CMP-3-deoxy-D-manno-octulosonate from 3-deoxy-D-manno-octulosonate and CTP
Step 1 of 1: 3-deoxy-manno-octulosonate cytidylyltransferase (EC 2.7.7.38). Genes: kdsB (MNODULE_16920, A0A7X6DS85)
  3-deoxy-alpha-D-manno-oct-2-ulosonate + CTP = CMP-3-deoxy-beta-D-manno-octulosonate + diphosphate [RHEA:23448]
